# type II methanotrophic bacterium NpR20-75

Carbohydrate-active enzymes of this genome, by CAZy family (locus or protein name [GenBank protein]).
Taxonomy ID: 36494
Lineage: cellular organisms; Bacteria; Pseudomonadati; Pseudomonadota; Alphaproteobacteria; Hyphomicrobiales; Methylocystaceae; unclassified Methylocystaceae
Glycoside Hydrolases (GH) in 32 proteins; GlycosylTransferases (GT) in 62 proteins; Carbohydrate Esterases (CE) in 3 proteins; Carbohydrate-Binding Modules (CBM) in 7 proteins

GH1 (4): NpR2075NU_01820 (fragment) [BFW88098.1]; NpR2075NU_11790 [BFW89095.1]; NpR2075NU_01810 (fragment) [BFW88097.1]; NpR2075NU_11780 [BFW89094.1]
GH2 (1): NpR2075NU_29040 [BFW90820.1]
GH3 (3): NpR2075NU_14780 (NagZ) [BFW89394.1]; NpR2075NU_13130 [BFW89229.1]; NpR2075NU_32010 [BFW91117.1]
GH5 (1): NpR2075NU_21310 [BFW90047.1]
GH13 (1): NpR2075NU_32000 [BFW91116.1]
GH23 (6): NpR2075NU_08750 [BFW88791.1]; NpR2075NU_29810 (fragment) [BFW90897.1]; NpR2075NU_41130 [BFW92029.1]; NpR2075NU_20030 [BFW89919.1]; NpR2075NU_40820 [BFW91998.1]; NpR2075NU_24500 [BFW90366.1]
GH25 (1): NpR2075NU_25350 [BFW90451.1]
GH42 (1): NpR2075NU_01880 [BFW88104.1]
GH94 (1): NpR2075NU_14960 [BFW89412.1]
GH102 (1): NpR2075NU_40220 [BFW91938.1]
GH103 (4): NpR2075NU_29870 [BFW90903.1]; NpR2075NU_19300 [BFW89846.1]; NpR2075NU_07250 [BFW88641.1]; NpR2075NU_38920 [BFW91808.1]
GH186 (3): NpR2075NU_26770 [BFW90593.1]; NpR2075NU_34470 [BFW91363.1]; NpR2075NU_21660 [BFW90082.1]
GHnc (2): NpR2075NU_28850 [BFW90801.1]; NpR2075NU_06250 [BFW88541.1]
GT1 (2): NpR2075NU_10880 [BFW89004.1]; NpR2075NU_19200 (fragment) [BFW89836.1]
GT2 (12): NpR2075NU_04680 [BFW88384.1]; NpR2075NU_14500 [BFW89366.1]; NpR2075NU_31330 [BFW91049.1]; NpR2075NU_27950 [BFW90711.1]; NpR2075NU_11940 [BFW89110.1]; NpR2075NU_15240 [BFW89440.1]; NpR2075NU_23850 [BFW90301.1]; NpR2075NU_26780 (MdoH) [BFW90594.1]; NpR2075NU_21670 [BFW90083.1]; NpR2075NU_17200 [BFW89636.1]; NpR2075NU_00310 [BFW87947.1]; NpR2075NU_02690 [BFW88185.1]
GT4 (19): NpR2075NU_00400 (fragment) [BFW87956.1]; NpR2075NU_01330 [BFW88049.1]; NpR2075NU_04930 (fragment) [BFW88409.1]; NpR2075NU_00340 [BFW87950.1]; NpR2075NU_20600 [BFW89976.1]; NpR2075NU_23450 [BFW90261.1]; NpR2075NU_31360 (fragment) [BFW91052.1]; NpR2075NU_35760 [BFW91492.1]; NpR2075NU_21580 (fragment) [BFW90074.1]; NpR2075NU_14350 [BFW89351.1]; NpR2075NU_34940 [BFW91410.1]; NpR2075NU_00360 [BFW87952.1]; NpR2075NU_06910 [BFW88607.1]; NpR2075NU_02490 [BFW88165.1]; NpR2075NU_02730 [BFW88189.1]; NpR2075NU_30360 [BFW90952.1]; NpR2075NU_21280 [BFW90044.1]; NpR2075NU_01350 (TviE) [BFW88051.1]; NpR2075NU_37560 [BFW91672.1]
GT5 (1): NpR2075NU_37650 (GlgA) [BFW91681.1]
GT10 (1): NpR2075NU_04440 (fragment) [BFW88360.1]
GT19 (1): NpR2075NU_13860 (LpxB) [BFW89302.1]
GT20 (1): NpR2075NU_11240 (fragment) [BFW89040.1]
GT21 (2): NpR2075NU_34510 [BFW91367.1]; NpR2075NU_04670 [BFW88383.1]
GT23 (1): NpR2075NU_15270 [BFW89443.1]
GT26 (1): NpR2075NU_29430 [BFW90859.1]
GT28 (1): NpR2075NU_12090 (MurG) [BFW89125.1]
GT30 (1): NpR2075NU_23810 [BFW90297.1]
GT35 (1): NpR2075NU_38570 [BFW91773.1]
GT41 (2): NpR2075NU_02800 [BFW88196.1]; NpR2075NU_17930 [BFW89709.1]
GT51 (4): NpR2075NU_08610 [BFW88777.1]; NpR2075NU_30570 [BFW90973.1]; NpR2075NU_38530 [BFW91769.1]; NpR2075NU_28620 [BFW90778.1]
GT52 (1): NpR2075NU_00300 [BFW87946.1]
GT62 (1): NpR2075NU_31340 (fragment) [BFW91050.1]
GT119 (1): NpR2075NU_12080 (FtsW) [BFW89124.1]
GT122 (1): NpR2075NU_00380 [BFW87954.1]
GTnc (8): NpR2075NU_00260 (PseG) [BFW87942.1]; NpR2075NU_26690 [BFW90585.1]; NpR2075NU_20590 [BFW89975.1]; NpR2075NU_01320 [BFW88048.1]; NpR2075NU_26700 [BFW90586.1]; NpR2075NU_28410 (fragment) [BFW90757.1]; NpR2075NU_00390 [BFW87955.1]; NpR2075NU_30350 [BFW90951.1]
CE4 (1): NpR2075NU_25380 [BFW90454.1]
CE9 (1): NpR2075NU_30950 (NagA) [BFW91011.1]
CE11 (1): NpR2075NU_12160 (LpxC) (fragment) [BFW89132.1]
CBM13 (1): NpR2075NU_36720 [BFW91588.1]
CBM48+GH13 (1): NpR2075NU_37630 (GlgB) [BFW91679.1]
CBM48+GH13+GH77 (1): NpR2075NU_37660 [BFW91682.1]
CBM50 (4): NpR2075NU_17590 (LysM) [BFW89675.1]; NpR2075NU_03070 [BFW88223.1]; NpR2075NU_39360 [BFW91852.1]; NpR2075NU_15930 [BFW89509.1]